Organism: Aurantiacibacter rhizosphaerae. Proteins placed by automatic annotation (unreviewed entries).

Other members. Genes: GRF63_11045 (A0A844XF26)

Pathway: protein glycosylation (protein modification) in Aurantiacibacter rhizosphaerae.
